Organism: Rattus norvegicus (translated from human by orthology)
Evidence: text mining, prediction, high-throughput screens or automatic expansion of pathway diagrams; not curated as such by hand

Text-mined or predicted regulation:
- Transcription factors without a cited paper, each regulates transcription of [this gene product]: A0A8I5ZMQ8 [PAZAR, DoRothEA confidence D]

Target: Prss55
Identifier: M0RBY1